# Nicotinate and nicotinamide metabolism - Actinoplanes oblitus
KEGG pathway aou00760
Organism: Actinoplanes oblitus (Prokaryotes > Bacteria > Actinomycetota > Actinoplanes)
Derived from the reference map by orthology, which does not show that the pathway is active here.
Only part of this genome's gene assignments is listed here.
Class: Metabolism > Metabolism of cofactors and vitamins

NAD biosynthesis, aspartate => quinolinate => NAD (module M00115, complete in this genome):
1. L-Aspartate => Iminoaspartate. L-Aspartate + Oxygen <=> Iminoaspartate + Hydrogen peroxide (R00481, EC 1.4.3.16). Catalysed by L-aspartate oxidase: ACTOB_008396.
2. Iminoaspartate => Quinolinate. Quinolinate + 2 H2O + Orthophosphate <=> Iminoaspartate + Glycerone phosphate (R04292, EC 2.5.1.72). Catalysed by quinolinate synthase: nadA (ACTOB_001606).
3. Quinolinate => Nicotinate D-ribonucleotide. Nicotinate D-ribonucleotide + Diphosphate + CO2 <=> Quinolinate + 5-Phospho-alpha-D-ribose 1-diphosphate (R03348, EC 2.4.2.19). Catalysed by nicotinate-nucleotide pyrophosphorylase (carboxylating): nadC (ACTOB_008395).
4. Nicotinate D-ribonucleotide <=> Deamino-NAD+. ATP + Nicotinate D-ribonucleotide <=> Diphosphate + Deamino-NAD+ (R03005, EC 2.7.7.18). Catalysed by nicotinate-nucleotide adenylyltransferase: nadD (ACTOB_001221).
5. Deamino-NAD+ => NAD+. ATP + Deamino-NAD+ + Ammonia <=> AMP + Diphosphate + NAD+ (R00189, EC 6.3.1.5). Catalysed by NAD+ synthase: nadE (ACTOB_005371). Alternatively: ATP + Deamino-NAD+ + L-Glutamine + H2O <=> AMP + Diphosphate + NAD+ + L-Glutamate (R00257, EC 6.3.5.1). Catalysed by NAD+ synthase (glutamine-hydrolysing): ACTOB_001529.

Further reactions:
Maleic acid <=> Fumarate (R01087, EC 5.2.1.1). Catalysed by maleate isomerase: ACTOB_006916.
Succinate semialdehyde => Succinate. Succinate semialdehyde + NAD+ + H2O <=> Succinate + NADH + H+ (R00713, EC 1.2.1.16). Catalysed by succinate-semialdehyde dehydrogenase / glutarate-semialdehyde dehydrogenase: ACTOB_002582, ACTOB_003903, ACTOB_004673.
Succinate semialdehyde => Succinate. Succinate semialdehyde + NADP+ + H2O <=> Succinate + NADPH + H+ (R00714, EC 1.2.1.16, 1.2.1.79). Catalysed by succinate-semialdehyde dehydrogenase / glutarate-semialdehyde dehydrogenase: ACTOB_002582, ACTOB_003903, ACTOB_004673.
Nicotinate D-ribonucleotide <=> Nicotinate. Nicotinate D-ribonucleotide + Diphosphate + ADP + Orthophosphate <=> Nicotinate + 5-Phospho-alpha-D-ribose 1-diphosphate + ATP + H2O + H+ (R01724, EC 6.3.4.21). Catalysed by nicotinate phosphoribosyltransferase: ACTOB_000971.
Nicotinate D-ribonucleotide => Nicotinate D-ribonucleoside. Nicotinate D-ribonucleotide + H2O <=> Nicotinate D-ribonucleoside + Orthophosphate (R03346, EC 3.1.3.5). Catalysed by 5'-nucleotidase: ACTOB_000725; 5'-nucleotidase: ACTOB_001876; 5'/3'-nucleotidase: ACTOB_001471, surE (ACTOB_005314).
Nicotinate D-ribonucleoside <=> Nicotinate. Nicotinate D-ribonucleoside + Orthophosphate <=> Nicotinate + alpha-D-Ribose 1-phosphate + H+ (R02295, EC 2.4.2.1). Catalysed by purine-nucleoside phosphorylase: deoD (ACTOB_008482).
Deamino-NAD+ => Nicotinate D-ribonucleotide. Deamino-NAD+ + H2O <=> AMP + Nicotinate D-ribonucleotide (R03004, EC 3.6.1.22). Catalysed by NAD+ diphosphatase: nudC (ACTOB_007952).
Nicotinamide => Nicotinate. Nicotinamide + H2O <=> Nicotinate + Ammonia (R01268, EC 3.5.1.19). Catalysed by nicotinamidase/pyrazinamidase: ACTOB_000970.
NAD+ => Nicotinamide D-ribonucleotide. NAD+ + H2O <=> AMP + Nicotinamide D-ribonucleotide (R00103, EC 3.6.1.22). Catalysed by NAD+ diphosphatase: nudC.
Nicotinamide D-ribonucleotide <=> NAD+. ATP + Nicotinamide D-ribonucleotide <=> Diphosphate + NAD+ (R00137, EC 2.7.7.18). Catalysed by nicotinate-nucleotide adenylyltransferase: nadD.
NAD+ => NADP+. ATP + NAD+ <=> ADP + NADP+ (R00104, EC 2.7.1.23). Catalysed by NAD+ kinase: ACTOB_006622, ACTOB_007168.
NAD+ => Nicotinamide. NAD+ + Histone N6-acetyl-L-lysine + H2O <=> Nicotinamide + Histone-L-lysine + O-Acetyl-ADP-ribose + H+ (R10633, EC 2.3.1.286). Catalysed by NAD-dependent protein deacetylase/lipoamidase: ACTOB_006104.
NAD+ => Nicotinamide. NAD+ + Protein N6-acetyl-L-lysine + H2O <=> Nicotinamide + Protein lysine + O-Acetyl-ADP-ribose + H+ (R10634, EC 2.3.1.286). Catalysed by NAD-dependent protein deacetylase/lipoamidase: ACTOB_006104.
NAD+ <=> NADP+. NADPH + NAD+ + H+ <=> NADP+ + NADH + H+ (R13176, EC 7.1.1.1). Catalysed by proton-translocating NAD(P)+ transhydrogenase subunit alpha: ACTOB_000918, ACTOB_004804, ACTOB_004805; proton-translocating NAD(P)+ transhydrogenase subunit beta: pntB (ACTOB_000919), ACTOB_004803.
Nicotinamide D-ribonucleotide => Nicotinate D-ribonucleotide. Nicotinamide D-ribonucleotide + H2O <=> Nicotinate D-ribonucleotide + Ammonia (R02322, EC 3.5.1.42). Catalysed by nicotinamide-nucleotide amidase: ACTOB_007470.
Nicotinamide D-ribonucleotide => Nicotinamide-beta-riboside. Nicotinamide D-ribonucleotide + H2O <=> Nicotinamide-beta-riboside + Orthophosphate (R02323, EC 3.1.3.5). Catalysed by 5'-nucleotidase: ACTOB_000725; 5'-nucleotidase: ACTOB_001876; 5'/3'-nucleotidase: ACTOB_001471, surE.
Nicotinamide-beta-riboside <=> Nicotinamide. Nicotinamide-beta-riboside + Orthophosphate <=> Nicotinamide + alpha-D-Ribose 1-phosphate (R02294, EC 2.4.2.1). Catalysed by purine-nucleoside phosphorylase: deoD.

Modules complete in this genome:
NAD biosynthesis, aspartate => quinolinate => NAD (M00115)
